# Predicted complex ATP1A4-ATP2C2-C5orf24-CHFR and others
Organism: Homo sapiens
Complex Portal accession: CPX-15046

Components:
MYH7B (Myosin-7B, UniProt A7E2Y1)
ATP2C2 (Calcium-transporting ATPase type 2C member 2, UniProt O75185)
ATP1A4 (Sodium/potassium-transporting ATPase subunit alpha-4, UniProt Q13733)
C5orf24 (UPF0461 protein C5orf24, UniProt Q7Z6I8)
SETD7 (Histone-lysine N-methyltransferase SETD7, UniProt Q8WTS6)
CHFR (E3 ubiquitin-protein ligase CHFR, UniProt Q96EP1)
LRRCC1 (Leucine-rich repeat and coiled-coil domain-containing protein 1, UniProt Q9C099)

hu.MAP: huMAP3_13043.1
Evidence: machine learning method evidence used in automatic assertion (ECO:0008004)